Pathway: Pentose and glucuronate interconversions - Bradyrhizobium genosp. P
KEGG pathway bgep00040
Organism: Bradyrhizobium genosp. P (Prokaryotes > Bacteria > Alphaproteobacteria > Bradyrhizobium)
Genes are placed on KEGG's reference pathway by orthology. The organism may not use every step.
Class: Metabolism > Carbohydrate metabolism

Pectin degradation (module M00081, partly present)
(1) Pectin => Pectate. Pectin + n H2O <=> n Methanol + Pectate (R02362, EC 3.1.1.11). Catalysed by pectinesterase: ACP2YO_13095.
(2) Pectate => Digalacturonate. Pectate + H2O <=> Digalacturonate + Pectate (R02360, EC 3.2.1.15). Catalysed by polygalacturonase: ACP2YO_13100.
(3) Digalacturonate => D-Galacturonate. Reaction R07413. No gene is listed for this step.

Further reactions
  UDP-glucose <=> UDP-glucuronate. UDP-glucose + H2O + 2 NAD+ <=> UDP-glucuronate + 2 NADH + 2 H+ (R00286, EC 1.1.1.22). Catalysed by UDPglucose 6-dehydrogenase: ACP2YO_03465, ACP2YO_30720.
  D-Xylulose <=> D-Xylulose 5-phosphate. ATP + D-Xylulose <=> ADP + D-Xylulose 5-phosphate (R01639, EC 2.7.1.17). Catalysed by xylulokinase: xylB (ACP2YO_43905).
  D-Glucose 1-phosphate => UDP-glucose. UTP + D-Glucose 1-phosphate <=> Diphosphate + UDP-glucose (R00289, EC 2.7.7.9). Catalysed by UTP--glucose-1-phosphate uridylyltransferase: galU (ACP2YO_05435).
  D-Xylose => D-Xylonolactone. D-Xylose + NAD+ <=> D-Xylonolactone + NADH + H+ (R01429, EC 1.1.1.175). Catalysed by D-xylose 1-dehydrogenase: ACP2YO_29570, ACP2YO_39810.
  D-Xylonate <=> 2-Dehydro-3-deoxy-D-xylonate. D-Xylonate <=> 2-Dehydro-3-deoxy-D-xylonate + H2O (R02429, EC 4.2.1.82). Catalysed by xylonate dehydratase: ACP2YO_27835.
  2,5-Dioxopentanoate => 2-Oxoglutarate. 2,5-Dioxopentanoate + NAD+ + H2O <=> 2-Oxoglutarate + NADH + H+ (R11768, EC 1.2.1.-). Catalysed by alpha-ketoglutaric semialdehyde dehydrogenase: ACP2YO_10345.
  Pectate => D-Galacturonate. Pectate + H2O <=> D-Galacturonate + Pectate (R01982, EC 3.2.1.15). Catalysed by polygalacturonase: ACP2YO_13100.
  2-Dehydro-3-deoxy-D-gluconate <=> (4S)-4,6-Dihydroxy-2,5-dioxohexanoate. 2-Dehydro-3-deoxy-D-gluconate + NAD+ <=> (4S)-4,6-Dihydroxy-2,5-dioxohexanoate + NADH + H+ (R01542, EC 1.1.1.127). Catalysed by 2-dehydro-3-deoxy-D-gluconate 5-dehydrogenase: ACP2YO_25695.
  D-Ribulose 5-phosphate <=> D-Xylulose 5-phosphate (R01529, EC 5.1.3.1). Catalysed by ribulose-phosphate 3-epimerase: rpe (ACP2YO_17495).
  D-Ribulose <=> D-Ribulose 5-phosphate. ATP + D-Ribulose <=> ADP + D-Ribulose 5-phosphate (R01526, EC 2.7.1.47). Catalysed by D-ribulokinase: ACP2YO_09970; D-ribulokinase: ACP2YO_09855.
  D-Ribulose 1-phosphate <=> Glycerone phosphate + Glycolaldehyde (R12696, EC 4.1.2.17). Catalysed by L-fuculose-phosphate aldolase: ACP2YO_09900, ACP2YO_35540.
  Ribitol <=> D-Ribulose. Ribitol + NAD+ <=> D-Ribulose + NADH + H+ (R01895, EC 1.1.1.56). Catalysed by ribitol 2-dehydrogenase: ACP2YO_39480.
